Organism: Pseudonocardia autotrophica NBRC 12743, genome GCF_003945385.1 (Actinomycetota); 4 of 4 orthologous groups of one pathway present.

- ProB, Glutamate 5-kinase (COG0263; EC 2.7.2.11): Pdca_RS23815 (WP_085913212.1, 372 aa)
  L-glutamate + ATP = L-glutamyl 5-phosphate + ADP
- ProA, Gamma-glutamyl phosphate reductase (COG0014; EC 1.2.1.41): Pdca_RS06070 (WP_232021435.1, 426 aa)
  L-glutamate 5-semialdehyde + phosphate + NADP(+) = L-glutamyl 5-phosphate + NADPH + H(+)
- ProC, Pyrroline-5-carboxylate reductase (COG0345; EC 1.5.1.2): Pdca_RS29995 (WP_085910613.1, 267 aa)
  (1) L-proline + NAD(+) = (S)-1-pyrroline-5-carboxylate + NADH + 2 H(+). (2) L-proline + NADP(+) = (S)-1-pyrroline-5-carboxylate + NADPH + 2 H(+)
- OCDMu, Ornithine cyclodeaminase (COG2423; EC 4.3.1.12): Pdca_RS06390 (WP_158092365.1, 316 aa), Pdca_RS06470 (WP_085916601.1, 310 aa)
  L-ornithine = L-proline + NH4(+)

Pathway or system: Proline biosynthesis.
